Betaine biosynthesis via choline pathway in Aspergillus campestris IBT 28561

Class: Amine and polyamine biosynthesis. Proteins placed by automatic annotation (unreviewed entries).

Sub-pathway: betaine aldehyde from choline (monooxygenase route)
Step 1 of 1: choline monooxygenase (EC 1.14.15.7). Genes: P168DRAFT_289549 (A0A2I1D468), P168DRAFT_288678 (A0A2I1DA88), P168DRAFT_314060 (A0A2I1DDH0)
  choline + 2 reduced [2Fe-2S]-[ferredoxin] + O2 + 2 H(+) = betaine aldehyde hydrate + 2 oxidized [2Fe-2S]-[ferredoxin] + H2O [RHEA:17769]
